Carbohydrate metabolism > sucrose metabolism > synthesis > cytosolic fructose-bisphosphate aldolase
Galdieria sulphuraria, MapMan bin assignment (Mercator4 X4, Ensembl Plants 39)

Identifier: 3.1.2.2
Parent bin: Carbohydrate metabolism > sucrose metabolism > synthesis

Genes assigned to this bin (1):
- Gasu_01050 (fructose-bisphosphate aldolase, class I)
